Galactose metabolism in Izhakiella australiensis

Class: Carbohydrate metabolism. Proteins placed by automatic annotation (unreviewed entries).

Member: galactokinase (EC 2.7.1.6). Genes: galK (BTJ39_16135, A0A1S8YIK5)
  alpha-D-galactose + ATP = alpha-D-galactose 1-phosphate + ADP + H(+) [RHEA:13553]
Member: UDP-glucose--hexose-1-phosphate uridylyltransferase (EC 2.7.7.12). Genes: BTJ39_16130 (A0A1S8YII5)
  alpha-D-galactose 1-phosphate + UDP-alpha-D-glucose = alpha-D-glucose 1-phosphate + UDP-alpha-D-galactose [RHEA:13989]
Member: UDP-glucose 4-epimerase (EC 5.1.3.2). Genes: BTJ39_11750 (A0A1S8YLH3)
  UDP-alpha-D-glucose = UDP-alpha-D-galactose [RHEA:22168]
